One subsystem of EMBL GEMs Roseivivax jejudonensis CECT 8625, a genome-scale metabolic model of Roseivivax jejudonensis CECT 8625: 4 reactions and 2 genes.
The model file names no subsystems; reactions are grouped by the subsystem or pathway that their identifiers have in BiGG, VMH, KEGG or MetaCyc, so a group may be only a fragment of its pathway.

1. Fatty acid biosynthesis (n-C20:0)
   3 H+ + Malonyl-[acyl-carrier protein] + 2 Nicotinamide adenine dinucleotide phosphate - reduced + Octadecanoyl-ACP (n-C18:0ACP) → Acyl carrier protein + CO2 + H2O + 2 Nicotinamide adenine dinucleotide phosphate + Eicosanoyl-ACP (n-C20:0)  (cytosol)

2. B-ketoacyl synthetase (octadecanoate), EC 2.3.1.41
   Acetyl-CoA + 23 H+ + 8 Malonyl-CoA + 16 Nicotinamide adenine dinucleotide phosphate - reduced → 8 CO2 + 9 Coenzyme A + 7 H2O + 16 Nicotinamide adenine dinucleotide phosphate + Octadecanoate (n-C18:0)  (cytosol)
   Genes: WP_085790995.1 and WP_085791680.1

3. B-ketoacyl synthetase (n-C18:1)
   Acetyl-CoA + 22 H+ + 8 Malonyl-CoA + 15 Nicotinamide adenine dinucleotide phosphate - reduced → 8 CO2 + 9 Coenzyme A + 7 H2O + 15 Nicotinamide adenine dinucleotide phosphate + Octadecenoate (n-C18:1)  (cytosol)
   Genes: WP_085790995.1 and WP_085791680.1

4. B-ketoacyl synthetase (n-C16:1)
   Acetyl-CoA + 19 H+ + 7 Malonyl-CoA + 13 Nicotinamide adenine dinucleotide phosphate - reduced → 7 CO2 + 8 Coenzyme A + 6 H2O + Hexadecenoate (n-C16:1) + 13 Nicotinamide adenine dinucleotide phosphate  (cytosol)
   Genes: WP_085790995.1 and WP_085791680.1

Genes: WP_085790995.1, WP_085791680.1

Subsystem: Fatty acid synthesis